Fatty acid beta-oxidation in Acidiplasma cupricumulans

Class: Lipid metabolism. Proteins placed by automatic annotation (unreviewed entries).

Other members. Genes: AOG55_02675 (A0A0Q0RU41)
